Synaptic vesicle cycle - Suncus etruscus (white-toothed pygmy shrew)
KEGG pathway setr04721
Organism: Suncus etruscus (white-toothed pygmy shrew) (Eukaryotes > Animals > Mammals > Eulipotyphla)
Genes are placed on KEGG's reference pathway by orthology. The organism may not use every step.
Class: Organismal Systems > Nervous system

[Interactions and regulation (reference wiring, genes placed by orthology)]
- CLTA group (CLTA, CLTB, CLTCL1, CLTC) binds AP2A2 group (AP2A2, AP2A1, AP2B1, AP2M1, AP2S1).
- RAB3A binds RIMS1.
- STXBP1 binds STX1A group (STX1A, STX2, STX3, STX1B).
- STX1A group binds SNAP25.
- VAMP2 binds STX1A group.
- Calcium cation binds SYT1.
- STX1A group binds VAMP2.

[Genes]
- DNM1 (126009685): dynamin-1 isoform X1 [K01528; EC 3.6.5.5]
- DNM3 (126013371): dynamin-3 [K01528; EC 3.6.5.5]
- ATP6V1H (126020445): V-type proton ATPase subunit H isoform X1 [K02144]
- 126026055: V-type proton ATPase catalytic subunit A-like [K02145; EC 7.1.2.2]
- ATP6V1A (126026056): V-type proton ATPase catalytic subunit A [K02145; EC 7.1.2.2]
- ATP6V0D2 (126020644): V-type proton ATPase subunit d 2 [K02146]
- ATP6V0D1 (126027409): V-type proton ATPase subunit d 1 [K02146]
- ATP6V1B2 (126004537): V-type proton ATPase subunit B, brain isoform [K02147]
- ATP6V1B1 (126024627): V-type proton ATPase subunit B, kidney isoform [K02147]
- ATP6V1C1 (126009460): V-type proton ATPase subunit C 1 [K02148]
- ATP6V1C2 (126024077): V-type proton ATPase subunit C 2 isoform X1 [K02148]
- ATP6V1D (126004074): V-type proton ATPase subunit D [K02149]
- ATP6V1E1 (126022106): LOW QUALITY PROTEIN: V-type proton ATPase subunit E 1 [K02150]
- ATP6V1E2 (126023946): LOW QUALITY PROTEIN: V-type proton ATPase subunit E 2 [K02150]
- 126023947: V-type H+-transporting ATPase subunit E [K02150]
- 126024413: V-type H+-transporting ATPase subunit E [K02150]
- 126024517: V-type H+-transporting ATPase subunit E [K02150]
- ATP6V1F (126011994): V-type proton ATPase subunit F [K02151]
- ATP6V1G2 (125996512): V-type proton ATPase subunit G 2 [K02152]
- 125998705: V-type H+-transporting ATPase subunit G [K02152]
- 126001970: V-type H+-transporting ATPase subunit G [K02152]
- ATP6V1G3 (126003492): V-type proton ATPase subunit G 3 [K02152]
- 126004107: V-type H+-transporting ATPase subunit G [K02152]
- ATP6V1G1 (126009674): V-type proton ATPase subunit G 1 [K02152]
- 126018319: V-type H+-transporting ATPase subunit G [K02152]
- ATP6V0E2 (126003250): V-type proton ATPase subunit e 2 [K02153]
- ATP6V0E1 (126012265): V-type proton ATPase subunit e 1 [K02153]
- 126016349: V-type H+-transporting ATPase subunit e [K02153]
- 126030788: V-type H+-transporting ATPase subunit e [K02153]
- ATP6V0A2 (126002008): V-type proton ATPase 116 kDa subunit a 2 [K02154]
- ATP6V0A4 (126010813): LOW QUALITY PROTEIN: V-type proton ATPase 116 kDa subunit a 4 [K02154]
- ATP6V0A1 (126016718): V-type proton ATPase 116 kDa subunit a 1 isoform X1 [K02154]
- TCIRG1 (126019106): V-type proton ATPase 116 kDa subunit a 3 [K02154]
- ATP6V0C (126001298): V-type proton ATPase 16 kDa proteolipid subunit c [K02155]
- ATP6V0B (126011268): V-type proton ATPase 21 kDa proteolipid subunit c'' [K03661]
- CACNA1A (126030243): voltage-dependent P/Q-type calcium channel subunit alpha-1A isoform X1 [K04344]
- STX1A (126031257): syntaxin-1A [K04560]
- CLTA (126009503): clathrin light chain A isoform X1 [K04644]
- CLTB (126011992): clathrin light chain B isoform X1 [K04645]
- CLTCL1 (125995114): clathrin heavy chain 2 [K04646]
- CLTC (126005881): LOW QUALITY PROTEIN: clathrin heavy chain 1 [K04646]
- CACNA1B (126020490): voltage-dependent N-type calcium channel subunit alpha-1B [K04849]
- SLC6A1 (125998050): sodium- and chloride-dependent GABA transporter 1 [K05034]
- SLC6A2 (126027093): solute carrier family 6 (neurotransmitter transporter, noradrenalin) member 2 [K05035]
- SLC6A3 (126000782): sodium-dependent dopamine transporter isoform X1 [K05036]
- SLC6A4 (126007931): sodium-dependent serotonin transporter [K05037]
- SLC6A9 (126011066): solute carrier family 6 (neurotransmitter transporter, glycine) member 5/9 [K05038]
- SLC6A5 (126018903): solute carrier family 6 (neurotransmitter transporter, glycine) member 5/9 [K05038]
- SLC6A11 (125998047): sodium- and chloride-dependent GABA transporter 3 isoform X1 [K05044]
- SLC6A12 (126022333): sodium- and chloride-dependent betaine transporter [K05045]
- SLC6A13 (126022335): sodium- and chloride-dependent GABA transporter 2 [K05046]
- SLC1A1 (126009065): solute carrier family 1 (neuronal/epithelial high affinity glutamate transporter), member 1 [K05612]
- SLC1A2 (126017625): solute carrier family 1 (glial high affinity glutamate transporter), member 2 [K05613]
- SLC1A3 (126001336): excitatory amino acid transporter 1 [K05614]
- SLC1A6 (126031040): solute carrier family 1 (high affinity glutamate/aspartate transporter), member 6 [K05617]
- SLC1A7 (126011100): solute carrier family 1 (glutamate transporter), member 7 [K05618]
- NSF (126016984): vesicle-fusing ATPase isoform X1 [K06027; EC 3.6.4.6]
- RAB3A (126029455): ras-related protein Rab-3A [K07882]
- SLC18A2 (125994914): synaptic vesicular amine transporter [K08155]
- STX2 (126002054): syntaxin-2 [K08486]
- STX3 (126017689): syntaxin-3 [K08486]
- STX1B (126030931): syntaxin-1B [K08486]
- AP2A2 (126019103): AP-2 complex subunit alpha-2 isoform X1 [K11824]
- AP2A1 (126027221): AP-2 complex subunit alpha-1 isoform X1 [K11824]
- AP2B1 (126006112): AP-2 complex subunit beta [K11825]
- AP2M1 (126012107): AP-2 complex subunit mu [K11826]
- AP2S1 (126028269): AP-2 complex subunit sigma [K11827]
- SLC17A6 (126018910): MFS transporter, ACS family, solute carrier family 17 (sodium-dependent inorganic phosphate cotransporter), member 6/7/8 [K12302]
- SLC17A8 (126021934): MFS transporter, ACS family, solute carrier family 17 (sodium-dependent inorganic phosphate cotransporter), member 6/7/8 [K12302]
- SLC17A7 (126027193): MFS transporter, ACS family, solute carrier family 17 (sodium-dependent inorganic phosphate cotransporter), member 6/7/8 [K12302]
- VAMP2 (125998005): vesicle-associated membrane protein 2 [K13504]
- SLC18A3 (126033679): MFS transporter, DHA1 family, solute carrier family 18 (vesicular acetylcholine transporter), member A3 [K14636]
- SLC32A1 (126017336): vesicular inhibitory amino acid transporter [K15015]
- SYT1 (126022540): synaptotagmin-1 isoform X1 [K15290]
- RIMS1 (126013643): regulating synaptic membrane exocytosis protein 1 isoform X1 [K15291]
- STXBP1 (126009619): syntaxin-binding protein 1 isoform X1 [K15292]
- UNC13C (126001627): protein unc-13 homolog C [K15293]
- UNC13B (126008683): protein unc-13 homolog B [K15293]
- UNC13A (126029473): protein unc-13 homolog A isoform X1 [K15293]
- CPLX2 (126012002): complexin-2 [K15294]
- CPLX1 (126032042): complexin-1 [K15294]
- CPLX3 (126016004): complexin-3 [K15295]
- CPLX4 (126020575): complexin-4 [K15295]
- NAPA (126028254): alpha-soluble NSF attachment protein [K15296]
- SNAP25 (126018114): synaptosomal-associated protein 25 isoform X1 [K18211]
- DNM2 (126030283): dynamin-2 isoform X1 [K23484; EC 3.6.5.5]
